MapMan bin: RNA biosynthesis > transcriptional regulation > transcription factor (VOZ)
Species: Petunia axillaris
Database: MapMan bin assignment (PLAZA 5.0)
Identifier: 15.5.34
Parent bin: RNA biosynthesis > transcriptional regulation

Genes assigned to this bin (2):
- Peaxi162Scf00248g00012
- Peaxi162Scf00468g10023
